Clade-specific metabolism > Brassicaceae > glucosinolate biosynthesis > methylthioalkylmalate isomerase heterodimer > small subunit
Eragrostis curvula, MapMan bin assignment (PLAZA 5.0)

Identifier: 30.1.1.3.2
Parent bin: Clade-specific metabolism > Brassicaceae > glucosinolate biosynthesis > methylthioalkylmalate isomerase heterodimer

Genes assigned to this bin (1):
- EJB05_20513
